Menaquinone biosynthesis in Flavobacterium oncorhynchi

Class: Quinol/quinone metabolism. Proteins placed by automatic annotation (unreviewed entries).

Sub-pathway: menaquinol from 1,4-dihydroxy-2-naphthoate
Step 1 of 2: 1,4-dihydroxy-2-naphthoate polyprenyltransferase (EC 2.5.1.74). Genes: menA (B0A75_18315, A0A226HNW7)
  an all-trans-polyprenyl diphosphate + 1,4-dihydroxy-2-naphthoate + H(+) = a 2-demethylmenaquinol + CO2 + diphosphate [RHEA:26478]
Step 2 of 2: demethylmenaquinone methyltransferase (EC 2.1.1.163). Genes: menG (B0A75_01650, A0A226I9R9)
  a 2-demethylmenaquinol + S-adenosyl-L-methionine = a menaquinol + S-adenosyl-L-homocysteine + H(+) [RHEA:42640]

Not placed at a step:
Member: 2-succinyl-5-enolpyruvyl-6-hydroxy-3-cyclohexene-1-carboxylic-acid synthase (EC 2.2.1.9). Genes: menD (B0A75_18335, A0A226HP48)
  isochorismate + 2-oxoglutarate + H(+) = 5-enolpyruvoyl-6-hydroxy-2-succinyl-cyclohex-3-ene-1-carboxylate + CO2 [RHEA:25593]
Member: 1,4-dihydroxy-2-naphthoyl-CoA synthase (EC 4.1.3.36). Genes: menB (B0A75_18320, A0A226HRB4)
  2-succinylbenzoyl-CoA + H(+) = 1,4-dihydroxy-2-naphthoyl-CoA + H2O [RHEA:26562]
